Organism: Paraliobacillus ryukyuensis. Proteins placed by automatic annotation (unreviewed entries).

Sub-pathway: 7,8-dihydroneopterin triphosphate from GTP
Step 1 of 1: GTP cyclohydrolase I (EC 3.5.4.16). Genes: folE2 (DES48_101434, A0A366EGW2)
  GTP + H2O = 7,8-dihydroneopterin 3'-triphosphate + formate + H(+) [RHEA:17473]

Pathway: 7,8-dihydroneopterin triphosphate biosynthesis (cofactor biosynthesis) in Paraliobacillus ryukyuensis.
